One subsystem of ecModel_batch (Yeast-Species-GEMs, ec_Dekkera_bruxellensis_GEM), a genome-scale metabolic model of Brettanomyces bruxellensis: 187 reactions and 105 genes.

reaction | equation | compartment | EC | gene rule | PMID
2-deoxy-D-arabino-heptulosonate 7-phosphate synthetase | D-erythrose 4-phosphate + H2O + phosphoenolpyruvate => 7-phospho-2-dehydro-3-deoxy-D-arabino-heptonic acid + phosphate | mitochondrion | 2.5.1.54 | ARO3 or ARO4 | -
4-hydroxy-L-threonine synthase | 4-(phosphonooxy)-L-threonine + H2O => 4-hydroxy-L-threonine + phosphate | cytoplasm | 4.2.3.1 | THR4 | -
cysteine synthase | hydrogen sulfide + O-acetyl-L-serine => acetate + H+ + L-cysteine | cytoplasm | 2.5.1.47, 2.5.1.49 | MET17 | -
cystathionine gamma-synthase | L-cysteine + O-acetyl-L-homoserine => acetate + H+ + L-cystathionine | cytoplasm | 2.5.1.48 | STR2 | -
cystathionine b-lyase | H2O + L-cystathionine => ammonium + L-homocysteine + pyruvate | cytoplasm | 4.4.1.8 | STR3 | -
5-methyltetrahydropteroyltriglutamate-homocysteine S-methyltransferase | 5-methyltetrahydropteroyltri-L-glutamic acid + L-homocysteine => L-methionine + tetrahydropteroyltri-L-glutamic acid | cytoplasm | 2.1.1.14 | MET6 | -
methionine adenosyltransferase (No1) | ATP + H2O + L-methionine + 3.7037e-05 prot_A0A3F2Y712 => diphosphate + phosphate + S-adenosyl-L-methionine | cytoplasm | - | SAM2 | -
methionine synthase | 5-methyltetrahydrofolate + L-homocysteine => H+ + L-methionine + THF | cytoplasm | 2.1.1.14 | MET6 | -
glycine hydroxymethyltransferase | L-serine + THF => 5,10-methylenetetrahydrofolate + H2O + L-glycine | cytoplasm | 2.1.2.1 | SHM2 | -
glycine hydroxymethyltransferase (reversible) | 5,10-methylenetetrahydrofolate + H2O + L-glycine => L-serine + THF | cytoplasm | 2.1.2.1 | SHM2 | -
tryptophan synthase (indoleglycerol phosphate) (No1) | 1-C-(indol-3-yl)glycerol 3-phosphate + L-serine + 5.7618e-06 prot_A0A3F2Y3U7 => glyceraldehyde 3-phosphate + H2O + L-tryptophan | cytoplasm | - | TRP5 | -
glyceraldehyde-3-phosphate dehydrogenase (No1) | glyceraldehyde 3-phosphate + NAD + phosphate + 6.2846e-07 prot_A0A3F2Y7B1 => 1,3-bisphospho-D-glycerate + H+ + NADH | cytoplasm | - | - | -
diphosphoglyceromutase (No1) | 1,3-bisphospho-D-glycerate + 8.6806e-08 prot_A0A3F2Y365 => 2,3-bisphospho-D-glyceric acid + H+ | cytoplasm | - | GPM1 | -
diphosphoglyceromutase (reversible) (No1) | 2,3-bisphospho-D-glyceric acid + H+ + 8.6806e-08 prot_A0A3F2Y365 => 1,3-bisphospho-D-glycerate | cytoplasm | - | GPM1 | -
phosphoglycerate kinase (No1) | 1,3-bisphospho-D-glycerate + ADP + 1.055e-07 prot_A0A3F2Y7R7 => 3-phosphonato-D-glycerate(3-) + ATP | cytoplasm | - | PGK1 | -
phosphoglycerate dehydrogenase (No1) | 3-phosphonato-D-glycerate(3-) + NAD + 7.215e-08 prot_A0A3F2Y1K5 => 3-phospho-hydroxypyruvate + H+ + NADH | cytoplasm | - | SER33 | -
phosphoserine transaminase | 3-phospho-hydroxypyruvate + L-glutamate => 2-oxoglutarate + 3-phospho-serine | cytoplasm | 2.6.1.52 | SER1 | -
glutamate synthase (NADH2) | 2-oxoglutarate + H+ + L-glutamine + NADH => 2 L-glutamate + NAD | cytoplasm | 1.4.1.14 | GLT1 | -
2-aminoadipate transaminase | 2-oxoadipic acid + L-glutamate => 2-oxoglutarate + L-2-aminoadipate | cytoplasm | 2.6.1.39, 2.6.1.57, 2.6.1.7 | YER152C or ARO8 or BNA3 | -
isoleucine transaminase | 2-oxoglutarate + L-isoleucine => (S)-3-methyl-2-oxopentanoate + L-glutamate | cytoplasm | 2.6.1.42 | BAT2 | -
isoleucine transaminase (reversible) | (S)-3-methyl-2-oxopentanoate + L-glutamate => 2-oxoglutarate + L-isoleucine | cytoplasm | 2.6.1.42 | BAT2 | -
leucine transaminase | 2-oxoglutarate + L-leucine => 4-methyl-2-oxopentanoate + L-glutamate | cytoplasm | 2.6.1.42 | BAT2 | -
leucine transaminase (reversible) | 4-methyl-2-oxopentanoate + L-glutamate => 2-oxoglutarate + L-leucine | cytoplasm | 2.6.1.42 | BAT2 | -
phenylalanine transaminase | 2-oxoglutarate + L-phenylalanine => keto-phenylpyruvate + L-glutamate | cytoplasm | 2.6.1.39, 2.6.1.57 | ARO8 | -
phenylalanine transaminase (reversible) | keto-phenylpyruvate + L-glutamate => 2-oxoglutarate + L-phenylalanine | cytoplasm | 2.6.1.39, 2.6.1.57 | ARO8 | -
tryptophan transaminase | 2-oxoglutarate + L-tryptophan => indole-3-pyruvate + L-glutamate | cytoplasm | 2.6.1.39, 2.6.1.57 | ARO8 | -
glutamate 5-kinase | ATP + L-glutamate => ADP + L-gamma-glutamyl phosphate | cytoplasm | 2.7.2.11 | PRO1 | -
glutamate-5-semialdehyde dehydrogenase | H+ + L-gamma-glutamyl phosphate + NADPH => L-glutamic 5-semialdehyde + NADP(+) + phosphate | cytoplasm | 1.2.1.41 | PRO2 | -
isocitrate dehydrogenase (NADP) | isocitrate + NADP(+) => 2-oxoglutarate + CO2 + NADPH | cytoplasm | 1.1.1.42 | IDP2 | -
valine transaminase | 2-oxoglutarate + L-valine => 3-methyl-2-oxobutanoate + L-glutamate | cytoplasm | 2.6.1.42 | BAT2 | -
2-isopropylmalate synthase | 3-methyl-2-oxobutanoate + acetyl-CoA + H2O => 2-isopropylmalate + CoA + H+ | cytoplasm | 2.3.3.13 | LEU4 or LEU9 | -
2-isopropylmalate hydratase (reversible) (No1) | 2-isopropylmalate + 3.4875e-09 prot_A0A3F2Y248 => 2-isopropylmaleic acid + H2O | cytoplasm | - | LEU1 | -
2-isopropylmalate hydratase (No1) | 2-isopropylmaleic acid + H2O + 3.4875e-09 prot_A0A3F2Y248 => 2-isopropylmalate | cytoplasm | - | LEU1 | -
3-isopropylmalate dehydratase (reversible) (No1) | 2-isopropylmaleic acid + H2O + 3.4875e-09 prot_A0A3F2Y248 => (2R,3S)-3-isopropylmalate | cytoplasm | - | LEU1 | -
3-isopropylmalate dehydratase (No1) | (2R,3S)-3-isopropylmalate + 3.4875e-09 prot_A0A3F2Y248 => 2-isopropylmaleic acid + H2O | cytoplasm | - | LEU1 | -
3-isopropylmalate dehydrogenase (No1) | (2R,3S)-3-isopropylmalate + NAD + 6.9444e-06 prot_A0A3F2XX05 => (2S)-2-isopropyl-3-oxosuccinate + H+ + NADH | cytoplasm | - | LEU2 | -
2-oxo-4-methyl-3-carboxypentanoate decarboxylation | (2S)-2-isopropyl-3-oxosuccinate + H+ => 4-methyl-2-oxopentanoate + CO2 | cytoplasm | 2.6.1.42 | BAT2 | -
valine transaminase (reversible) | 3-methyl-2-oxobutanoate + L-glutamate => 2-oxoglutarate + L-valine | cytoplasm | 2.6.1.42 | BAT2 | -
2-aminoadipate transaminase (reversible) | 2-oxoglutarate + L-2-aminoadipate => 2-oxoadipic acid + L-glutamate | cytoplasm | 2.6.1.39, 2.6.1.57, 2.6.1.7 | YER152C or ARO8 or BNA3 | -
histidinol-phosphate transaminase | 3-(imidazol-4-yl)-2-oxopropyl dihydrogen phosphate + L-glutamate => 2-oxoglutarate + L-histidinol phosphate | cytoplasm | 2.6.1.9 | HIS5 | -
isocitrate dehydrogenase (NADP) (reversible) | 2-oxoglutarate + CO2 + NADPH => isocitrate + NADP(+) | cytoplasm | 1.1.1.42 | IDP2 | -
cis-aconitate(3-) to isocitrate (reversible) | isocitrate => cis-aconitate + H2O | cytoplasm | 4.2.1.3 | ACO1 | -
cis-aconitate(3-) to isocitrate | cis-aconitate + H2O => isocitrate | cytoplasm | 4.2.1.3 | ACO1 | -
citrate to cis-aconitate(3-), cytoplasmic (reversible) | cis-aconitate + H2O => citrate | cytoplasm | 4.2.1.3 | ACO1 | -
citrate to cis-aconitate(3-), cytoplasmic | citrate => cis-aconitate + H2O | cytoplasm | 4.2.1.3 | ACO1 | -
tyrosine transaminase (reversible) | 2-oxoglutarate + L-tyrosine => 3-(4-hydroxyphenyl)pyruvate + L-glutamate | cytoplasm | 2.6.1.39, 2.6.1.57 | ARO8 | -
tyrosine transaminase | 3-(4-hydroxyphenyl)pyruvate + L-glutamate => 2-oxoglutarate + L-tyrosine | cytoplasm | 2.6.1.39, 2.6.1.57 | ARO8 | -
aspartate transaminase (arm) | 2-oxoglutarate + L-aspartate => pmet_r_0216 | cytoplasm | - | AAT2 or AAT1 | -
aspartate transaminase (No1) | pmet_r_0216 + 5.2411e-07 prot_A0A3F2Y338 => L-glutamate + oxaloacetate | cytoplasm | - | AAT2 | -
saccharopine dehydrogenase (NADP, L-glutamate forming) | H+ + L-allysine + L-glutamate + NADPH => H2O + L-saccharopine + NADP(+) | cytoplasm | 1.5.1.10 | LYS9 | -
saccharopine dehydrogenase (NAD, L-lysine forming) (No1) | H2O + L-saccharopine + NAD + 1.4775e-05 prot_A0A3F2Y6B9 => 2-oxoglutarate + H+ + L-lysine + NADH | cytoplasm | - | LYS1 | -
L-erythro-4-hydroxyglutamate:2-oxoglutarate aminotransferase (No1) | 2-oxoglutarate + erythro-4-hydroxy-L-glutamic acid + 8.6266e-07 prot_A0A3F2Y338 => 4-hydroxy-2-oxoglutarate + L-glutamate | cytoplasm | - | AAT2 | -
glutamine synthetase (No1) | ammonium + ATP + L-glutamate + 5.2709e-06 prot_A0A3F2Y5F6 => ADP + H+ + L-glutamine + phosphate | cytoplasm | - | GLN1 | -
anthranilate synthase | chorismate + L-glutamine => anthranilate + H+ + L-glutamate + pyruvate | cytoplasm | 4.1.3.27 | TRP2 and TRP3 | -
anthranilate phosphoribosyltransferase | anthranilate + PRPP => diphosphate + N-(5-phospho-beta-D-ribosyl)anthranilate | cytoplasm | 2.4.2.18 | TRP4 | -
phosphoribosylanthranilate isomerase | N-(5-phospho-beta-D-ribosyl)anthranilate => 1-(2-carboxyphenylamino)-1-deoxy-D-ribulose 5-phosphate | cytoplasm | 5.3.1.24 | TRP1 | -
indole-3-glycerol-phosphate synthase | 1-(2-carboxyphenylamino)-1-deoxy-D-ribulose 5-phosphate + H+ => 1-C-(indol-3-yl)glycerol 3-phosphate + CO2 + H2O | cytoplasm | 4.1.1.48, 4.1.3.27 | TRP3 | -
aspartate transaminase (reversible) (arm) | L-glutamate + oxaloacetate => pmet_r_0216_REV | cytoplasm | - | AAT2 or AAT1 | -
aspartate transaminase (reversible) (No1) | 4.1459e-07 prot_A0A3F2Y338 + pmet_r_0216_REV => 2-oxoglutarate + L-aspartate | cytoplasm | - | AAT2 | -
argininosuccinate synthase | ATP + L-aspartate + L-citrulline => (N(omega)-L-arginino)succinic acid + AMP + diphosphate + H+ | cytoplasm | 6.3.4.5 | ARG1 | -
argininosuccinate lyase | (N(omega)-L-arginino)succinic acid => fumarate + L-arginine | cytoplasm | 4.3.2.1 | ARG4 | -
argininosuccinate lyase (reversible) | fumarate + L-arginine => (N(omega)-L-arginino)succinic acid | cytoplasm | 4.3.2.1 | ARG4 | -
argininosuccinate synthase (reversible) | (N(omega)-L-arginino)succinic acid + AMP + diphosphate + H+ => ATP + L-aspartate + L-citrulline | cytoplasm | 6.3.4.5 | ARG1 | -
aspartate kinase | ATP + L-aspartate => 4-phospho-L-aspartate + ADP | cytoplasm | 2.7.2.4 | HOM3 | -
aspartate-semialdehyde dehydrogenase | 4-phospho-L-aspartate + H+ + NADPH => L-aspartate 4-semialdehyde + NADP(+) + phosphate | cytoplasm | 1.2.1.11 | HOM2 | -
homoserine dehydrogenase (NADH) | H+ + L-aspartate 4-semialdehyde + NADH => L-homoserine + NAD | cytoplasm | 1.1.1.3 | HOM6 | -
homoserine kinase | ATP + L-homoserine => ADP + H+ + O-phospho-L-homoserine | cytoplasm | 2.7.1.39 | THR1 | -
threonine synthase | H2O + O-phospho-L-homoserine => L-threonine + phosphate | cytoplasm | 4.2.3.1 | THR4 | -
threonine aldolase | L-threonine => acetaldehyde + L-glycine | cytoplasm | 4.1.2.48 | GLY1 | -
homoserine dehydrogenase (NADP) | H+ + L-aspartate 4-semialdehyde + NADPH => L-homoserine + NADP(+) | cytoplasm | 1.1.1.3 | HOM6 | -
aspartate transaminase (reversible) (No2) | 4.1459e-07 prot_A0A3F2XY64 + pmet_r_0216_REV => 2-oxoglutarate + L-aspartate | cytoplasm | - | AAT1 | -
pyruvate carboxylase | ATP + bicarbonate + pyruvate => ADP + H+ + oxaloacetate + phosphate | cytoplasm | 6.4.1.1 | PYC2 or PYC1 | -
Imidazole-glycerol-3-phosphate synthase | 5-[(5-phospho-1-deoxy-D-ribulos-1-ylamino)methylideneamino]-1-(5-phospho-D-ribosyl)imidazole-4-carboxamide + L-glutamine => AICAR + D-erythro-1-(imidazol-4-yl)glycerol 3-phosphate + H+ + L-glutamate | cytoplasm | 2.4.2.-, 4.1.3.- | HIS7 | -
imidazoleglycerol-phosphate dehydratase (No1) | D-erythro-1-(imidazol-4-yl)glycerol 3-phosphate + 2.7778e-07 prot_A0A3F2XXA3 => 3-(imidazol-4-yl)-2-oxopropyl dihydrogen phosphate + H2O | cytoplasm | - | HIS3 | -
aspartate transaminase (No2) | pmet_r_0216 + 5.2411e-07 prot_A0A3F2XY64 => L-glutamate + oxaloacetate | cytoplasm | - | AAT1 | -
histidinol-phosphatase (No1) | H2O + L-histidinol phosphate + 1.298e-07 prot_A0A3F2Y7K4 => L-histidinol + phosphate | cytoplasm | - | HIS2 | -
histidinol dehydrogenase (No1) | H2O + L-histidinol + 2 NAD + 7.9365e-06 prot_A0A3F2Y1R4 => 3 H+ + L-histidine + 2 NADH | cytoplasm | - | HIS4 | -
L-aminoadipate-semialdehyde dehydrogenase (NADPH) | ATP + H+ + L-2-aminoadipate + NADPH => AMP + diphosphate + L-allysine + NADP(+) | cytoplasm | 1.2.1.31, 1.2.1.95, 2.7.8.7 | LYS2 and LYS5 | -
phosphoserine phosphatase (L-serine) | 3-phospho-serine + H2O => L-serine + phosphate | cytoplasm | 3.1.3.3 | SER2 | -
phosphoglycerate mutase (arm) | 3-phosphonato-D-glycerate(3-) => pmet_r_0893 | cytoplasm | - | YOR283W or GPM1 | -
phosphoglycerate mutase (No1) | pmet_r_0893 + 8.6806e-08 prot_A0A3F2Y364 => 2-phospho-D-glyceric acid | cytoplasm | - | YOR283W | -
enolase | 2-phospho-D-glyceric acid => H2O + phosphoenolpyruvate | cytoplasm | 4.2.1.11 | ERR2 or ENO1 or ENO2 or ERR3 or ERR1 | -
3-deoxy-D-arabino-heptulosonate 7-phosphate synthetase | D-erythrose 4-phosphate + H2O + phosphoenolpyruvate => 7-phospho-2-dehydro-3-deoxy-D-arabino-heptonic acid + phosphate | cytoplasm | 2.5.1.54 | ARO4 or ARO3 | -
3-dehydroquinate synthase (No1) | 7-phospho-2-dehydro-3-deoxy-D-arabino-heptonic acid + 1.1111e-08 prot_A0A3F2Y6Q2 => 3-dehydroquinate + phosphate | cytoplasm | - | ARO1 | -
3-dehydroquinate dehydratase (No1) | 3-dehydroquinate + 8.9606e-07 prot_A0A3F2Y6Q2 => 3-dehydroshikimate + H2O | cytoplasm | - | ARO1 | -
shikimate dehydrogenase (No1) | 3-dehydroshikimate + H+ + NADPH + 8.4431e-07 prot_A0A3F2Y6Q2 => NADP(+) + shikimate | cytoplasm | - | ARO1 | -
shikimate kinase (No1) | ATP + shikimate + 6.4901e-07 prot_A0A3F2Y6Q2 => 3-phosphoshikimic acid + ADP + H+ | cytoplasm | - | ARO1 | -
3-phosphoshikimate 1-carboxyvinyltransferase (No1) | 3-phosphoshikimic acid + phosphoenolpyruvate + 2.7778e-06 prot_A0A3F2Y6Q2 => 5-O-(1-carboxyvinyl)-3-phosphoshikimic acid + phosphate | cytoplasm | - | ARO1 | -
chorismate synthase (No1) | 5-O-(1-carboxyvinyl)-3-phosphoshikimic acid + 0.00031928 prot_A0A3F2Y3K8 => chorismate + phosphate | cytoplasm | - | ARO2 | -
chorismate mutase (No1) | chorismate + 7.5896e-10 prot_A0A3F2Y2D7 => prephenate | cytoplasm | - | ARO7 | -
prephenate dehydratase | H+ + prephenate => CO2 + H2O + keto-phenylpyruvate | cytoplasm | 4.2.1.51 | PHA2 | -
pyruvate kinase | ADP + H+ + phosphoenolpyruvate => ATP + pyruvate | cytoplasm | 2.7.1.40 | CDC19 or PYK2 | -
enolase (reversible) | H2O + phosphoenolpyruvate => 2-phospho-D-glyceric acid | cytoplasm | 4.2.1.11 | ERR2 or ENO1 or ENO2 or ERR3 or ERR1 | -
phosphoglycerate mutase (reversible) (arm) | 2-phospho-D-glyceric acid => pmet_r_0893_REV | cytoplasm | - | YOR283W or GPM1 | -
phosphoglycerate mutase (reversible) (No1) | 8.6806e-08 prot_A0A3F2Y364 + pmet_r_0893_REV => 3-phosphonato-D-glycerate(3-) | cytoplasm | - | YOR283W | -
phosphoglycerate kinase (reversible) (No1) | 3-phosphonato-D-glycerate(3-) + ATP + 3.0325e-07 prot_A0A3F2Y7R7 => 1,3-bisphospho-D-glycerate + ADP | cytoplasm | - | PGK1 | -
glyceraldehyde-3-phosphate dehydrogenase (reversible) (No1) | 1,3-bisphospho-D-glycerate + H+ + NADH + 3.7742e-06 prot_A0A3F2Y7B1 => glyceraldehyde 3-phosphate + NAD + phosphate | cytoplasm | - | - | -
transaldolase (No1) | glyceraldehyde 3-phosphate + sedoheptulose 7-phosphate + 2.1368e-05 prot_A0A3F2XWF2 => D-erythrose 4-phosphate + D-fructose 6-phosphate | cytoplasm | - | TAL1 | -
transketolase 2 (No1) | D-erythrose 4-phosphate + D-xylulose 5-phosphate + 2.2806e-06 prot_A0A3F2Y710 => D-fructose 6-phosphate + glyceraldehyde 3-phosphate | cytoplasm | - | TKL2 | -
phosphofructokinase (No1) | ATP + D-fructose 6-phosphate + 7.7809e-07 prot_A0A3F2XXQ1 => ADP + D-fructose 1,6-bisphosphate + H+ | cytoplasm | - | PFK1 | -
fructose-bisphosphate aldolase (No1) | D-fructose 1,6-bisphosphate + 4.3066e-06 prot_A0A3F2Y9V2 => dihydroxyacetone phosphate + glyceraldehyde 3-phosphate | cytoplasm | - | FBA1 | -
triose-phosphate isomerase (No1) | dihydroxyacetone phosphate + 3.4722e-07 prot_A0A3F2Y7F9 => glyceraldehyde 3-phosphate | cytoplasm | - | TPI1 | -
fructose-bisphosphate aldolase (reversible) (No1) | dihydroxyacetone phosphate + glyceraldehyde 3-phosphate + 0.13889 prot_A0A3F2Y9V2 => D-fructose 1,6-bisphosphate | cytoplasm | - | FBA1 | -
transketolase 1 (reversible) (No1) | glyceraldehyde 3-phosphate + sedoheptulose 7-phosphate + 2.2806e-06 prot_A0A3F2Y710 => D-xylulose 5-phosphate + ribose-5-phosphate | cytoplasm | - | TKL2 | -
transketolase 1 (No1) | D-xylulose 5-phosphate + ribose-5-phosphate + 2.2806e-06 prot_A0A3F2Y710 => glyceraldehyde 3-phosphate + sedoheptulose 7-phosphate | cytoplasm | - | TKL2 | -
transketolase 2 (reversible) (No1) | D-fructose 6-phosphate + glyceraldehyde 3-phosphate + 2.2806e-06 prot_A0A3F2Y710 => D-erythrose 4-phosphate + D-xylulose 5-phosphate | cytoplasm | - | TKL2 | -
sedoheptulose 1,7-bisphosphate D-glyceraldehyde-3-phosphate-lyase (reversible) (No1) | D-erythrose 4-phosphate + dihydroxyacetone phosphate + 0.13889 prot_A0A3F2Y9V2 => sedoheptulose 1,7-bisphosphate | cytoplasm | - | FBA1 | -
sedoheptulose bisphosphatase | sedoheptulose 1,7-bisphosphate => phosphate + sedoheptulose 7-phosphate | cytoplasm | 3.1.3.37 | SHB17 | -
phosphofructokinase (s7p) (No1) | ATP + sedoheptulose 7-phosphate + 7.7809e-07 prot_A0A3F2XXQ1 => ADP + H+ + sedoheptulose 1,7-bisphosphate | cytoplasm | - | PFK1 | -
sedoheptulose 1,7-bisphosphate D-glyceraldehyde-3-phosphate-lyase (No1) | sedoheptulose 1,7-bisphosphate + 0.092593 prot_A0A3F2Y9V2 => D-erythrose 4-phosphate + dihydroxyacetone phosphate | cytoplasm | - | FBA1 | -
transaldolase (reversible) (No1) | D-erythrose 4-phosphate + D-fructose 6-phosphate + 1.213e-05 prot_A0A3F2XWF2 => glyceraldehyde 3-phosphate + sedoheptulose 7-phosphate | cytoplasm | - | TAL1 | -
triose-phosphate isomerase (reversible) (No1) | glyceraldehyde 3-phosphate + 1.7944e-10 prot_A0A3F2Y7F9 => dihydroxyacetone phosphate | cytoplasm | - | TPI1 | -
D-fructose 1-phosphate D-glyceraldehyde-3-phosphate-lyase (reversible) (No1) | D-glyceraldehyde + dihydroxyacetone phosphate + 0.13889 prot_A0A3F2Y9V2 => D-fructose 1-phosphate | cytoplasm | - | FBA1 | -
D-fructose 1-phosphate D-glyceraldehyde-3-phosphate-lyase (No1) | D-fructose 1-phosphate + 4.5687e-05 prot_A0A3F2Y9V2 => D-glyceraldehyde + dihydroxyacetone phosphate | cytoplasm | - | FBA1 | -
ribulose 5-phosphate 3-epimerase (reversible) (No1) | D-xylulose 5-phosphate + 2.1368e-07 prot_A0A3F2XYT3 => D-ribulose 5-phosphate | cytoplasm | - | RPE1 | -
ribose-5-phosphate isomerase | D-ribulose 5-phosphate => ribose-5-phosphate | cytoplasm | 5.3.1.6 | RKI1 | -
phosphoribosylpyrophosphate synthetase | ATP + ribose-5-phosphate => AMP + H+ + PRPP | cytoplasm | 2.7.6.1 | (PRS1 and PRS2) or (PRS1 and PRS3) or (PRS1 and PRS4) or (PRS2 and PRS5) or (PRS4 and PRS5) | -
ribose-5-phosphate isomerase (reversible) | ribose-5-phosphate => D-ribulose 5-phosphate | cytoplasm | 5.3.1.6 | RKI1 | -
ribulose 5-phosphate 3-epimerase (No1) | D-ribulose 5-phosphate + 3.9124e-08 prot_A0A3F2XYT3 => D-xylulose 5-phosphate | cytoplasm | - | RPE1 | -
phosphoglycerate mutase (reversible) (No2) | 8.6806e-08 prot_A0A3F2Y365 + pmet_r_0893_REV => 3-phosphonato-D-glycerate(3-) | cytoplasm | - | GPM1 | -
phosphoglycerate mutase (No2) | 8.6806e-08 prot_A0A3F2Y365 + pmet_r_0893 => 2-phospho-D-glyceric acid | cytoplasm | - | GPM1 | -
O-succinylhomoserine lyase (L-cysteine) (reversible) | H+ + L-cystathionine + succinate => L-cysteine + O-succinyl-L-homoserine | cytoplasm | 4.4.1.1 | YLL058W or YML082W | -
O-succinylhomoserine lyase (L-cysteine) | L-cysteine + O-succinyl-L-homoserine => H+ + L-cystathionine + succinate | cytoplasm | 4.4.1.1 | YLL058W or YML082W | -
homocitrate synthase | 2-oxoglutarate + acetyl-CoA + H2O => CoA + H+ + homocitrate | nucleus | 2.3.3.14 | LYS21 or LYS20 | -
isocitrate dehydrogenase (NADP+), peroxisomal | isocitrate + NADP(+) => 2-oxoglutarate + CO2 + NADPH | peroxisome | 1.1.1.42 | IDP3 | -
aspartate transaminase (No1) | 2-oxoglutarate [peroxisome] + L-aspartate [peroxisome] + 5.2411e-07 prot_A0A3F2Y338 [cytoplasm] => L-glutamate [peroxisome] + oxaloacetate [peroxisome] | several | - | AAT2 | -
tyrosine transaminase (No1) | 3-(4-hydroxyphenyl)pyruvate [peroxisome] + L-glutamate [peroxisome] + 4.1459e-07 prot_A0A3F2Y338 [cytoplasm] => 2-oxoglutarate [peroxisome] + L-tyrosine [peroxisome] | several | - | AAT2 | -
L-erythro-4-hydroxyglutamate:2-oxoglutarate aminotransferase (No1) | 2-oxoglutarate [peroxisome] + erythro-4-hydroxy-L-glutamic acid [peroxisome] + 8.6266e-07 prot_A0A3F2Y338 [cytoplasm] => 4-hydroxy-2-oxoglutarate [peroxisome] + L-glutamate [peroxisome] | several | - | AAT2 | -
aspartate transaminase (reversible) (No1) | L-glutamate [peroxisome] + oxaloacetate [peroxisome] + 4.1459e-07 prot_A0A3F2Y338 [cytoplasm] => 2-oxoglutarate [peroxisome] + L-aspartate [peroxisome] | several | - | AAT2 | -
citrate synthase, peroxisomal | acetyl-CoA + H2O + oxaloacetate => citrate + CoA + H+ | peroxisome | 2.3.3.16 | CIT2 | -
L-allo-threonine aldolase | L-allothreonine => acetaldehyde + L-glycine | cytoplasm | 4.1.2.48 | GLY1 | -
L-hydroxyproline reductase (NADP) | 1-pyrroline-3-hydroxy-5-carboxylic acid + 2 H+ + NADPH => L-proline + NADP(+) | cytoplasm | 1.5.1.2 | PRO3 | -
O-acetylhomoserine (thiol)-lyase | methanethiol + O-acetyl-L-homoserine => acetate + H+ + L-methionine | cytoplasm | 2.5.1.47, 2.5.1.49 | MET17 | -
O-acetylhomoserine (thiol)-lyase | hydrogen sulfide + O-acetyl-L-homoserine => acetate + H+ + L-homocysteine | cytoplasm | 2.5.1.47, 2.5.1.49 | MET17 | -
ornithine carbamoyltransferase | carbamoyl phosphate + ornithine => H+ + L-citrulline + phosphate | cytoplasm | 2.1.3.3 | ARG3 | -
pyrroline-5-carboxylate reductase | 1-pyrroline-5-carboxylate + 2 H+ + NADPH => L-proline + NADP(+) | cytoplasm | 1.5.1.2 | PRO3 | -
2-oxo-4-methyl-3-carboxypentanoate decarboxylation (No1) | (2S)-2-isopropyl-3-oxosuccinate [mitochondrion] + H+ [mitochondrion] + 2.2474e-07 prot_A0A3F2Y400 [cytoplasm] => 4-methyl-2-oxopentanoate [mitochondrion] + CO2 [mitochondrion] | several | - | BAT1 | -
leucine transaminase (reversible) (No1) | 4-methyl-2-oxopentanoate [mitochondrion] + L-glutamate [mitochondrion] + 2.584e-07 prot_A0A3F2Y400 [cytoplasm] => 2-oxoglutarate [mitochondrion] + L-leucine [mitochondrion] | several | - | BAT1 | -
L-alanine transaminase | 2-oxoglutarate + L-alanine => L-glutamate + pyruvate | mitochondrion | 2.6.1.2 | ALT1 | -
acteylornithine transaminase | 2-acetamido-5-oxopentanoate + L-glutamate => 2-oxoglutarate + N(2)-acetyl-L-ornithine | mitochondrion | 2.6.1.11 | ARG8 | -
homocitrate synthase | 2-oxoglutarate + acetyl-CoA + H2O => CoA + H+ + homocitrate | mitochondrion | 2.3.3.14 | LYS21 or LYS20 | -
2-methylcitrate dehydratase | homocitrate => but-1-ene-1,2,4-tricarboxylic acid + H2O | mitochondrion | 4.2.1.36 | LYS4 | -
2-methylcitrate dehydratase (reversible) | but-1-ene-1,2,4-tricarboxylic acid + H2O => homocitrate | mitochondrion | 4.2.1.36 | LYS4 | -
homoacontinate hydratase (arm) | but-1-ene-1,2,4-tricarboxylic acid + H2O => pmet_r_0542 | mitochondrion | - | ACO2 or LYS4 | -
homoacontinate hydratase (No1) | pmet_r_0542 [mitochondrion] + 0.00037037 prot_A0A3F2Y5B3 [cytoplasm] => homoisocitrate [mitochondrion] | several | - | ACO2 | -
homoisocitrate dehydrogenase | homoisocitrate + NAD => 2-oxoadipic acid + CO2 + H+ + NADH | mitochondrion | 1.1.1.87 | LYS12 | -
homoacontinate hydratase (reversible) (arm) | homoisocitrate => pmet_r_0542_REV | mitochondrion | - | ACO2 or LYS4 | -
homoacontinate hydratase (reversible) (No1) | 6.3131e-11 prot_A0A3F2Y5B3 [cytoplasm] + pmet_r_0542_REV [mitochondrion] => but-1-ene-1,2,4-tricarboxylic acid [mitochondrion] + H2O [mitochondrion] | several | - | ACO2 | -
homoacontinate hydratase (reversible) (No2) | 6.3131e-11 prot_A0A3F2Y083 [cytoplasm] + pmet_r_0542_REV [mitochondrion] => but-1-ene-1,2,4-tricarboxylic acid [mitochondrion] + H2O [mitochondrion] | several | - | LYS4 | -
homoacontinate hydratase (No2) | pmet_r_0542 [mitochondrion] + 0.00037037 prot_A0A3F2Y083 [cytoplasm] => homoisocitrate [mitochondrion] | several | - | LYS4 | -
isoleucine transaminase (No1) | 2-oxoglutarate [mitochondrion] + L-isoleucine [mitochondrion] + 2.584e-07 prot_A0A3F2Y400 [cytoplasm] => (S)-3-methyl-2-oxopentanoate [mitochondrion] + L-glutamate [mitochondrion] | several | - | BAT1 | -
isoleucine transaminase (reversible) (No1) | (S)-3-methyl-2-oxopentanoate [mitochondrion] + L-glutamate [mitochondrion] + 2.584e-07 prot_A0A3F2Y400 [cytoplasm] => 2-oxoglutarate [mitochondrion] + L-isoleucine [mitochondrion] | several | - | BAT1 | -
L-erythro-4-hydroxyglutamate:2-oxoglutarate aminotransferase (No1) | 2-oxoglutarate [mitochondrion] + erythro-4-hydroxy-L-glutamic acid [mitochondrion] + 8.6266e-07 prot_A0A3F2XY64 [cytoplasm] => 4-hydroxy-2-oxoglutarate [mitochondrion] + L-glutamate [mitochondrion] | several | - | AAT1 | -
L-alanine transaminase (reversible) | L-glutamate + pyruvate => 2-oxoglutarate + L-alanine | mitochondrion | 2.6.1.2 | ALT1 | -
leucine transaminase (No1) | 2-oxoglutarate [mitochondrion] + L-leucine [mitochondrion] + 3.0933e-07 prot_A0A3F2Y400 [cytoplasm] => 4-methyl-2-oxopentanoate [mitochondrion] + L-glutamate [mitochondrion] | several | - | BAT1 | -
aspartate transaminase (No1) | L-glutamate [mitochondrion] + oxaloacetate [mitochondrion] + 4.1459e-07 prot_A0A3F2XY64 [cytoplasm] => 2-oxoglutarate [mitochondrion] + L-aspartate [mitochondrion] | several | - | AAT1 | -
valine transaminase, mitochondiral (No1) | 2-oxoglutarate [mitochondrion] + L-valine [mitochondrion] + 2.2474e-07 prot_A0A3F2Y400 [cytoplasm] => 3-methyl-2-oxobutanoate [mitochondrion] + L-glutamate [mitochondrion] | several | - | BAT1 | -
2-isopropylmalate synthase | 3-methyl-2-oxobutanoate + acetyl-CoA + H2O => 2-isopropylmalate + CoA + H+ | mitochondrion | 2.3.3.13 | LEU4 | -
valine transaminase, mitochondiral (reversible) (No1) | 3-methyl-2-oxobutanoate [mitochondrion] + L-glutamate [mitochondrion] + 2.584e-07 prot_A0A3F2Y400 [cytoplasm] => 2-oxoglutarate [mitochondrion] + L-valine [mitochondrion] | several | - | BAT1 | -
N-acteylglutamate synthase (No1) | acetyl-CoA [mitochondrion] + L-glutamate [mitochondrion] + 0.0012626 prot_A0A3F2Y298 [cytoplasm] => CoA [mitochondrion] + H+ [mitochondrion] + N-acetyl-L-glutamate [mitochondrion] | several | - | ARG2 | -
acetylglutamate kinase | ATP + N-acetyl-L-glutamate => ADP + N-acetyl-L-gamma-glutamyl phosphate | mitochondrion | 1.2.1.38, 2.7.2.8 | ARG5,6 | -
N-acetyl-g-glutamyl-phosphate reductase | H+ + N-acetyl-L-gamma-glutamyl phosphate + NADPH => 2-acetamido-5-oxopentanoate + NADP(+) + phosphate | mitochondrion | 1.2.1.38, 2.7.2.8 | ARG5,6 | -
isocitrate dehydrogenase | isocitrate + NADP(+) => 2-oxoglutarate + CO2 + NADPH | mitochondrion | 1.1.1.42 | IDP1 | -
N-acteylglutamate synthase (reversible) (No1) | CoA [mitochondrion] + H+ [mitochondrion] + N-acetyl-L-glutamate [mitochondrion] + 0.00035613 prot_A0A3F2Y298 [cytoplasm] => acetyl-CoA [mitochondrion] + L-glutamate [mitochondrion] | several | - | ARG2 | -
citrate synthase | acetyl-CoA + H2O + oxaloacetate => citrate + CoA + H+ | mitochondrion | 2.3.3.1 | CIT1 | -
citrate to cis-aconitate(3-) | citrate => cis-aconitate + H2O | mitochondrion | 4.2.1.3 | ACO1 | -
cis-aconitate(3-) to isocitrate | cis-aconitate + H2O => isocitrate | mitochondrion | 4.2.1.3 | ACO1 | -
isocitrate dehydrogenase (NAD+) | isocitrate + NAD => 2-oxoglutarate + CO2 + NADH | mitochondrion | 1.1.1.41 | IDH1 and IDH2 | -
cis-aconitate(3-) to isocitrate (reversible) | isocitrate => cis-aconitate + H2O | mitochondrion | 4.2.1.3 | ACO1 | -
citrate to cis-aconitate(3-) (reversible) | cis-aconitate + H2O => citrate | mitochondrion | 4.2.1.3 | ACO1 | -
2-aceto-2-hydroxybutanoate synthase (arm) | 2-oxobutanoate + H+ + pyruvate => pmet_r_0016 | mitochondrion | - | (ILV6 and ILV2) or ILV2 | -
2-aceto-2-hydroxybutanoate synthase (No1) | pmet_r_0016 [mitochondrion] + 2.2957e-06 prot_A0A3F2XZB1 [cytoplasm] + 2.2957e-06 prot_A0A3F2Y878 [cytoplasm] => (S)-2-acetyl-2-hydroxybutanoate [mitochondrion] + CO2 [mitochondrion] | several | - | ILV6 and ILV2 | -
ketol-acid reductoisomerase (2-aceto-2-hydroxybutanoate) | (S)-2-acetyl-2-hydroxybutanoate + H+ + NADPH => (2R,3R)-2,3-dihydroxy-3-methylpentanoate + NADP(+) | mitochondrion | 1.1.1.86 | ILV5 | -
dihydroxy-acid dehydratase (2,3-dihydroxy-3-methylpentanoate) | (2R,3R)-2,3-dihydroxy-3-methylpentanoate => (S)-3-methyl-2-oxopentanoate + H2O | mitochondrion | 4.2.1.9 | ILV3 | -
2-aceto-2-hydroxybutanoate synthase (No2) | pmet_r_0016 [mitochondrion] + 2.2957e-06 prot_A0A3F2Y878 [cytoplasm] => (S)-2-acetyl-2-hydroxybutanoate [mitochondrion] + CO2 [mitochondrion] | several | - | ILV2 | -
acetolactate synthase (arm) | H+ + 2 pyruvate => pmet_r_0097 | mitochondrion | - | (ILV6 and ILV2) or ILV2 | -
acetolactate synthase (No1) | 4.5914e-06 prot_A0A3F2XZB1 [cytoplasm] + 4.5914e-06 prot_A0A3F2Y878 [cytoplasm] + pmet_r_0097 [mitochondrion] => 2-acetyllactic acid [mitochondrion] + CO2 [mitochondrion] | several | - | ILV6 and ILV2 | -
acetohydroxy acid isomeroreductase | 2-acetyllactic acid + H+ + NADPH => (R)-2,3-dihydroxy-3-methylbutanoate + NADP(+) | mitochondrion | 1.1.1.86 | ILV5 | -
dihydroxy-acid dehydratase (2,3-dihydroxy-3-methylbutanoate) | (R)-2,3-dihydroxy-3-methylbutanoate => 3-methyl-2-oxobutanoate + H2O | mitochondrion | 4.2.1.9 | ILV3 | -
acetolactate synthase (No2) | 4.5914e-06 prot_A0A3F2Y878 [cytoplasm] + pmet_r_0097 [mitochondrion] => 2-acetyllactic acid [mitochondrion] + CO2 [mitochondrion] | several | - | ILV2 | -
L-threonine deaminase (No1) | L-threonine [mitochondrion] + 9.6787e-07 prot_A0A3F2Y558 [cytoplasm] => 2-oxobutanoate [mitochondrion] + ammonium [mitochondrion] | several | - | ILV1 | -
phosphoribosyl-ATP pyrophosphatase (No1) | 5-phosphoribosyl-ATP + H2O + 7.9365e-06 prot_A0A3F2Y1R4 => 1-(5-phosphoribosyl)-5'-AMP + diphosphate + H+ | cytoplasm | - | HIS4 | -
phosphoribosyl-AMP cyclohydrolase (No1) | 1-(5-phosphoribosyl)-5'-AMP + H2O + 7.9365e-06 prot_A0A3F2Y1R4 => 1-(5-phospho-D-ribosyl)-5-[(5-phospho-D-ribosylamino)methylideneamino]imidazole-4-carboxamide | cytoplasm | - | HIS4 | -
1-(5-phosphoribosyl)-5-[(5-phosphoribosylamino)methylideneamino)imidazole-4-carboxamide isomerase (No1) | 1-(5-phospho-D-ribosyl)-5-[(5-phospho-D-ribosylamino)methylideneamino]imidazole-4-carboxamide + 8.6806e-06 prot_A0A3F2Y6R5 => 5-[(5-phospho-1-deoxy-D-ribulos-1-ylamino)methylideneamino]-1-(5-phospho-D-ribosyl)imidazole-4-carboxamide | cytoplasm | - | HIS6 | -
raffinose invertase (No1) | raffinose [extracellular] + 8.6806e-06 prot_A0A3F2Y6R5 [cytoplasm] => D-fructose [extracellular] + melibiose [extracellular] | several | - | HIS6 | -
glycine hydroxymethyltransferase | L-serine + THF => 5,10-methylenetetrahydrofolate + H2O + L-glycine | mitochondrion | 2.1.2.1 | SHM1 | -
glycine hydroxymethyltransferase (reversible) | 5,10-methylenetetrahydrofolate + H2O + L-glycine => L-serine + THF | mitochondrion | 2.1.2.1 | SHM1 | -

Genes: YER152C, ARO8, BNA3, ARO3, ARO4, LEU4, LEU9, LYS4, BAT2, THR4, MET6, ILV5, ARG5,6, ARG8, TRP4, TRP2, TRP3, ARG4, ARG1, HOM3, HOM2, ACO1, CIT1, CIT2, STR3, STR2, MET17, ILV3, ERR2, ENO1, ENO2, ERR3, ERR1, PRO1, GLT1, PRO2, SHM2, SHM1, HIS5, LYS21, LYS20, LYS12, HOM6, THR1, HIS7, IDH1, IDH2, IDP2, IDP3, ALT1, GLY1, LYS2, LYS5, PRO3, YLL058W, YML082W, ARG3, TRP1, PRS1, PRS2, PRS3, PRS4, PRS5, SER2, SER1, PHA2, PYC2, PYC1, CDC19, PYK2, RKI1, LYS9, SHB17, IDP1, HIS6, ILV6, ILV2, LEU1, BAT1, ARO1, LEU2, AAT2, AAT1, ARO7, ARO2, FBA1, GPM1, GLN1, HIS4, HIS2, ACO2, HIS3, ILV1, SAM2, ARG2, PFK1, SER33, PGK1, YOR283W, RPE1, LYS1, TAL1, TKL2, TPI1, TRP5

Subsystem: Biosynthesis of amino acids